EMBL GEMs Kangiella koreensis DSM 16069: Transport, Outer Membrane Porin
Organism: Kangiella koreensis DSM 16069
54 reactions and 2 genes.
The model file names no subsystems; reactions are grouped by the subsystem or pathway that their identifiers have in BiGG, VMH, KEGG or MetaCyc, so a group may be only a fragment of its pathway.

reaction | equation | compartment | EC | gene rule | PMID
3hoxpactex: 3 hydroxyphenylacetic acid transport via diffusion extracellular to periplasm | 3 Hydroxyphenylacetic acid [extracellular space] <-> 3 Hydroxyphenylacetic acid [periplasm] | several | - | - | -
ACtex: Acetate transport via diffusion (extracellular to periplasm) | Acetate [extracellular space] <-> Acetate [periplasm] | several | - | WP_015781378.1 | -
AGMtex: Agmatine transport via diffusion (extracellular to periplasm) | Agmatine [extracellular space] <-> Agmatine [periplasm] | several | - | - | -
ARGtex: L-arginine transport via diffusion (extracellular to periplasm) | L-Arginine [extracellular space] <-> L-Arginine [periplasm] | several | - | - | -
ASNtex: L-asparagine transport via diffusion (extracellular to periplasm) | L-Asparagine [extracellular space] <-> L-Asparagine [periplasm] | several | - | - | -
ASO3tex: Arsenite transport via diffusion (extracellular to periplasm) | Arsenite [extracellular space] <-> Arsenite [periplasm] | several | - | - | -
BUTtex: Butyrate transport via diffusion (extracellular to periplasm) | Butyrate (n-C4:0) [extracellular space] <-> Butyrate (n-C4:0) [periplasm] | several | - | WP_015781378.1 | -
CA2tex: Calcium (Ca+2) transport via diffusion (extracellular to periplasm) | Calcium [extracellular space] <-> Calcium [periplasm] | several | 3.6.3.8 | WP_015781378.1 | -
CD2tex: Cadmium (Cd+2) transport via diffusion (extracellular to periplasm) | Cadmium [extracellular space] <-> Cadmium [periplasm] | several | - | WP_015781378.1 | -
CHLtex: Choline transport via diffusion (extracellular to periplasm) | Choline [extracellular space] <-> Choline [periplasm] | several | - | - | -
CLtex: Chloride (Cl-1) transport via diffusion (extracellular to periplasm) | Chloride [extracellular space] <-> Chloride [periplasm] | several | - | WP_015781378.1 | -
CO2tex: CO2 transport via diffusion (extracellular to periplasm) | CO2 [extracellular space] <-> CO2 [periplasm] | several | - | WP_015781378.1 | -
COBALT2tex: Cobalt (Co+2) transport via diffusion (extracellular to periplasm) | Co2+ [extracellular space] <-> Co2+ [periplasm] | several | - | WP_015781378.1 | -
CU2tex: Copper (Cu+2) transport via diffusion (extracellular to periplasm) | Cu2+ [extracellular space] <-> Cu2+ [periplasm] | several | - | WP_015781378.1 | -
CUtex: Copper (Cu+1) transport via diffusion (extracellular to periplasm) | Cu+ [extracellular space] <-> Cu+ [periplasm] | several | - | WP_015781378.1 | -
DCAtex: Decanoate transport via diffusion (extracellular to periplasm) | Decanoate (n-C10:0) [extracellular space] <-> Decanoate (n-C10:0) [periplasm] | several | - | - | -
ETOHtex: Ethanol transport via diffusion (extracellular to periplasm) | Ethanol [extracellular space] <-> Ethanol [periplasm] | several | - | WP_015781378.1 | -
FE2tex: Iron (II) transport via diffusion (extracellular to periplasm) | Fe2+ [extracellular space] <-> Fe2+ [periplasm] | several | - | WP_015781378.1 | -
FE3tex: Iron (III) transport via diffusion (extracellular to periplasm) | Fe3+ [extracellular space] <-> Fe3+ [periplasm] | several | - | WP_015781378.1 | -
FORtex: Formate transport via diffusion (extracellular to periplasm) | Formate [extracellular space] <-> Formate [periplasm] | several | - | WP_015781378.1 | -
G3PEtex: Glycero-3-phosphoethanolamine transport via diffusion (extracellular to periplasm) | Sn-Glycero-3-phosphoethanolamine [extracellular space] <-> Sn-Glycero-3-phosphoethanolamine [periplasm] | several | - | - | -
GLCURtex: D-glucuronat transport via diffusion (extracellular to periplasm) | D-Glucuronate [extracellular space] <-> D-Glucuronate [periplasm] | several | - | WP_015781378.1 | -
GLNtex: L-glutamine transport via diffusion (extracellular to periplasm) | L-Glutamine [extracellular space] <-> L-Glutamine [periplasm] | several | - | - | -
GLYCtex: Glycerol transport via diffusion (extracellular to periplasm) | Glycerol [extracellular space] <-> Glycerol [periplasm] | several | - | WP_015781378.1 | -
GTHRDtex: Glutathione transport via diffusion (extracellular to periplasm) | Reduced glutathione [extracellular space] <-> Reduced glutathione [periplasm] | several | - | - | -
H2Otex: H2O transport via diffusion (extracellular to periplasm) | H2O [extracellular space] <-> H2O [periplasm] | several | - | WP_015780703.1 or WP_015781378.1 (can also be spontaneous) | -
H2tex: Hydrogen transport via diffusion (extracellular to periplasm) | H2 [extracellular space] <-> H2 [periplasm] | several | - | WP_015781378.1 | -
Htex: Proton transport via diffusion (extracellular to periplasm) | H+ [extracellular space] <-> H+ [periplasm] | several | - | WP_015781378.1 | -
HXAtex: Hexanoate transport via diffusion (extracellular to periplasm) | Hexanoate (n-C6:0) [extracellular space] <-> Hexanoate (n-C6:0) [periplasm] | several | - | - | -
HYXNtex: Hypoxanthine transport via diffusion (extracellular to periplasm) | Hypoxanthine [extracellular space] <-> Hypoxanthine [periplasm] | several | - | WP_015781378.1 | -
ILEtex: L-isoleucine transport via diffusion (extracellular to periplasm) | L-Isoleucine [extracellular space] <-> L-Isoleucine [periplasm] | several | - | WP_015781378.1 | -
Ktex: Potassium transport via diffusion (extracellular to periplasm) | Potassium [extracellular space] <-> Potassium [periplasm] | several | - | WP_015781378.1 | -
LEUtex: L-leucine transport via diffusion (extracellular to periplasm) | L-Leucine [extracellular space] <-> L-Leucine [periplasm] | several | - | WP_015781378.1 | -
MEOHtex: Methanol transport via diffusion (extracellular to periplasm) | Methanol [extracellular space] <-> Methanol [periplasm] | several | - | WP_015781378.1 | -
MG2tex: Magnesium (Mg+2) transport via diffusion (extracellular to periplasm) | Magnesium [extracellular space] <-> Magnesium [periplasm] | several | - | WP_015781378.1 | -
MNtex: Manganese (Mn+2) transport via diffusion (extracellular to periplasm) | Mn2+ [extracellular space] <-> Mn2+ [periplasm] | several | - | WP_015781378.1 | -
MOBDtex: Molybdate transport via diffusion (extracellular to periplasm) | Molybdate [extracellular space] <-> Molybdate [periplasm] | several | - | WP_015781378.1 | -
N2Otex: Nitrious oxide transport via diffusion (extracellular to periplasm) | Nitrous oxide [extracellular space] <-> Nitrous oxide [periplasm] | several | - | - | -
NAtex: Sodium transport via diffusion (extracellular to periplasm) | Sodium [extracellular space] <-> Sodium [periplasm] | several | - | WP_015781378.1 | -
NH4tex: Ammonia transport via diffusion (extracellular to periplasm) | Ammonium [extracellular space] <-> Ammonium [periplasm] | several | - | WP_015781378.1 (can also be spontaneous) | -
NI2tex: Nickel transport via diffusion (extracellular to periplasm) | Nickel [extracellular space] <-> Nickel [periplasm] | several | - | WP_015781378.1 | -
NO2tex: Nitrite transport via diffusion (extracellular to periplasm) | Nitrite [extracellular space] <-> Nitrite [periplasm] | several | - | WP_015781378.1 | -
NO3tex: Nitrate transport via diffusion (extracellular to periplasm) | Nitrate [extracellular space] <-> Nitrate [periplasm] | several | - | WP_015781378.1 | -
NOtex: Nitric oxide transport via diffusion (extracellular to periplasm) | Nitric oxide [extracellular space] <-> Nitric oxide [periplasm] | several | - | - | -
OCTAtex: Octanoate transport via diffusion (extracellular to periplasm) | Octanoate (n-C8:0) [extracellular space] <-> Octanoate (n-C8:0) [periplasm] | several | - | - | -
PItex: Phosphate transport via diffusion (extracellular to periplasm) | Phosphate [extracellular space] <-> Phosphate [periplasm] | several | - | WP_015781378.1 | -
PPAtex: Propionate transport via diffusion | Propionate (n-C3:0) [extracellular space] <-> Propionate (n-C3:0) [periplasm] | several | - | WP_015781378.1 | -
PROGLYtex: L-Prolinylglycine transport via diffusion (extracellular to periplasm) | L-Prolinylglycine [extracellular space] <-> L-Prolinylglycine [periplasm] | several | - | - | -
PYRtex: Pyruvate transport via diffusion (extracellular to periplasm) | Pyruvate [extracellular space] <-> Pyruvate [periplasm] | several | - | WP_015781378.1 | -
SALCHSXtex: Salmochelin SX via diffusion extracellular to periplasm | Salmochelin-SX [extracellular space] <-> Salmochelin-SX [periplasm] | several | - | - | -
SO4tex: Sulfate transport via diffusion (extracellular to periplasm) | Sulfate [extracellular space] <-> Sulfate [periplasm] | several | - | WP_015781378.1 | -
SPMDtex: Spermidine transport via diffusion (extracellular to periplasm) | Spermidine [extracellular space] <-> Spermidine [periplasm] | several | - | - | -
VALtex: L-valine transport via diffusion (extracellular to periplasm) | L-Valine [extracellular space] <-> L-Valine [periplasm] | several | - | WP_015781378.1 | -
Zn2tex: Zinc (Zn+2) transport via diffusion (extracellular to periplasm) | Zinc [extracellular space] <-> Zinc [periplasm] | several | - | WP_015781378.1 | -

Genes: WP_015781378.1, WP_015780703.1